Organism: Oryza alta
Source: MapMan bin assignment (PLAZA 5.0)

Genes assigned to this bin (10):
GWHGAZTO009665, GWHGAZTO014297, GWHGAZTO014298, GWHGAZTO027483, GWHGAZTO032786, GWHGAZTO055013, GWHGAZTO061967, GWHGAZTO065916, GWHGAZTO077362, GWHGAZTO081821

MapMan bin: Protein translocation > chloroplast > outer envelope TOC translocation system > receptor GTPase (Toc90/120/132/159)
Identifier: 23.1.2.2
Parent bin: Protein translocation > chloroplast > outer envelope TOC translocation system
